Zpz_sc03359.1.g00040.1.sm.mk targets (part 7 of 16)
Zoysia pacifica, PlantRegMap

Genes with the motif in their promoter, continued:
Zpz_sc04151.1.g00030.1.sm.mkhc, Zpz_sc00254.1.g00130.1.sm.mk, Zpz_sc00505.1.g00200.1.sm.mk, Zpz_sc05958.1.g00010.1.sm.mkhc, Zpz_sc02072.1.g00100.1.sm.mkhc, Zpz_sc01218.1.g00130.1.am.mk, Zpz_sc01107.1.g00210.1.sm.mk, Zpz_sc03060.1.g00080.1.am.mk, Zpz_sc03330.1.g00060.1.sm.mkhc, Zpz_sc01477.1.g00040.1.sm.mkhc, Zpz_sc01298.1.g00060.1.am.mk, Zpz_sc00595.1.g00160.1.sm.mk, Zpz_sc01795.1.g00160.1.sm.mk, Zpz_sc01404.1.g00020.1.am.mk, Zpz_sc00845.1.g00150.1.sm.mkhc, Zpz_sc01770.1.g00110.1.sm.mkhc, Zpz_sc02317.1.g00140.1.am.mk, Zpz_sc00655.1.g00190.1.sm.mk, Zpz_sc00926.1.g00040.1.sm.mkhc, Zpz_sc03129.1.g00030.1.am.mk, Zpz_sc00785.1.g00210.1.am.mk, Zpz_sc01221.1.g00250.1.sm.mkhc, Zpz_sc00084.1.g00160.1.sm.mkhc, Zpz_sc00309.1.g00030.1.sm.mkhc, Zpz_sc00840.1.g00070.1.am.mk,
Zpz_sc01258.1.g00160.1.es.mkhc, Zpz_sc02220.1.g00020.1.sm.mk, Zpz_sc01790.1.g00050.1.sm.mkhc, Zpz_sc00148.1.g00490.1.sm.mk, Zpz_sc02352.1.g00080.1.sm.mkhc, Zpz_sc04108.1.g00020.1.sm.mk, Zpz_sc00088.1.g00830.1.sm.mk, Zpz_sc00202.1.g00100.1.am.mkhc, Zpz_sc04147.1.g00040.1.sm.mk, Zpz_sc00412.1.g00340.1.sm.mkhc, Zpz_sc00690.1.g00080.1.am.mk, Zpz_sc00836.1.g00050.1.am.mk, Zpz_sc00955.1.g00230.1.sm.mk, Zpz_sc00521.1.g00270.1.sm.mkhc, Zpz_sc00362.1.g00070.1.sm.mk, Zpz_sc02250.1.g00110.1.sm.mk, Zpz_sc03352.1.g00020.1.sm.mkhc, Zpz_sc00981.1.g00150.1.am.mk, Zpz_sc01146.1.g00060.1.am.mk, Zpz_sc01141.1.g00030.1.sm.mkhc, Zpz_sc01229.1.g00030.1.sm.mkhc, Zpz_sc00377.1.g00180.1.sm.mkhc, Zpz_sc01249.1.g00150.1.am.mk, Zpz_sc00955.1.g00010.1.sm.mk, Zpz_sc03824.1.g00060.1.am.mkhc,
Zpz_sc01198.1.g00170.1.sm.mkhc, Zpz_sc00069.1.g00040.1.am.mkhc, Zpz_sc03818.1.g00020.1.sm.mkhc, Zpz_sc00258.1.g00270.1.am.mk, Zpz_sc03638.1.g00030.1.sm.mkhc, Zpz_sc02540.1.g00060.1.sm.mkhc, Zpz_sc00292.1.g00360.1.am.mkhc, Zpz_sc00239.1.g00240.1.am.mk, Zpz_sc02764.1.g00030.1.am.mk, Zpz_sc00258.1.g00410.1.am.mk, Zpz_sc00366.1.g00230.1.am.mk, Zpz_sc00003.1.g00770.1.am.mk, Zpz_sc02992.1.g00010.1.am.mk, Zpz_sc01555.1.g00130.1.sm.mk, Zpz_sc01782.1.g00070.1.am.mk, Zpz_sc02121.1.g00090.1.am.mk, Zpz_sc00060.1.g00780.1.am.mk, Zpz_sc00803.1.g00110.1.sm.mkhc, Zpz_sc00834.1.g00170.1.am.mkhc, Zpz_sc01410.1.g00110.1.sm.mkhc, Zpz_sc04960.1.g00010.1.sm.mk, Zpz_sc00127.1.g00050.1.sm.mkhc, Zpz_sc00202.1.g00130.1.am.mk, Zpz_sc00018.1.g00390.1.sm.mkhc, Zpz_sc00676.1.g00030.1.sm.mk,
Zpz_sc00004.1.g01230.1.am.mk, Zpz_sc00942.1.g00080.1.am.mk, Zpz_sc00002.1.g00730.1.am.mk, Zpz_sc02869.1.g00040.1.am.mk, Zpz_sc01702.1.g00040.1.am.mk, Zpz_sc01718.1.g00070.1.sm.mk, Zpz_sc00086.1.g00210.1.sm.mk, Zpz_sc01134.1.g00200.1.sm.mkhc, Zpz_sc01699.1.g00130.1.sm.mk, Zpz_sc00115.1.g00140.1.sm.mk, Zpz_sc02144.1.g00130.1.sm.mkhc, Zpz_sc00645.1.g00060.1.am.mk, Zpz_sc00490.1.g00110.1.sm.mkhc, Zpz_sc04821.1.g00020.1.am.mk, Zpz_sc00111.1.g00160.1.am.mkhc, Zpz_sc00965.1.g00060.1.am.mk, Zpz_sc00433.1.g00190.1.sm.mkhc, Zpz_sc08713.1.g00020.1.sm.mk, Zpz_sc02588.1.g00040.1.sm.mk, Zpz_sc01777.1.g00040.1.am.mk, Zpz_sc00035.1.g00470.1.am.mk, Zpz_sc00127.1.g00610.1.sm.mkhc, Zpz_sc01545.1.g00010.1.am.mkhc, Zpz_sc03118.1.g00010.1.am.mk, Zpz_sc00018.1.g00800.1.am.mk,
Zpz_sc01816.1.g00040.1.sm.mkhc, Zpz_sc02113.1.g00010.1.sm.mk, Zpz_sc03060.1.g00020.1.am.mk, Zpz_sc01354.1.g00080.1.sm.mkhc, Zpz_sc00385.1.g00380.1.am.mk, Zpz_sc00472.1.g00050.1.sm.mk, Zpz_sc00263.1.g00320.1.am.mkhc, Zpz_sc04262.1.g00050.1.am.mk, Zpz_sc00015.1.g00100.1.am.mkhc, Zpz_sc01207.1.g00170.1.am.mk, Zpz_sc01357.1.g00200.1.sm.mk, Zpz_sc01846.1.g00190.1.sm.mk, Zpz_sc00042.1.g00150.1.am.mk, Zpz_sc05219.1.g00010.1.am.mk, Zpz_sc03243.1.g00050.1.am.mk, Zpz_sc00727.1.g00130.1.sm.mk, Zpz_sc05214.1.g00040.1.am.mk, Zpz_sc06071.1.g00020.1.es.mkhc, Zpz_sc00049.1.g00370.1.am.mk, Zpz_sc00651.1.g00140.1.am.mk, Zpz_sc00517.1.g00260.1.sm.mkhc, Zpz_sc01522.1.g00140.1.am.mk, Zpz_sc00979.1.g00090.1.sm.mk, Zpz_sc00045.1.g00210.1.sm.mk, Zpz_sc01476.1.g00120.1.sm.mkhc,
Zpz_sc00003.1.g01860.1.sm.mk, Zpz_sc01521.1.g00060.1.sm.mkhc, Zpz_sc04235.1.g00030.1.am.mk, Zpz_sc01667.1.g00070.1.sm.mkhc, Zpz_sc02131.1.g00080.1.sm.mk, Zpz_sc00035.1.g00850.1.sm.mkhc, Zpz_sc00006.1.g00170.1.am.mk, Zpz_sc00110.1.g00660.1.sm.mk, Zpz_sc02335.1.g00040.1.am.mk, Zpz_sc00628.1.g00160.1.sm.mk, Zpz_sc01081.1.g00100.1.sm.mk, Zpz_sc00854.1.g00340.1.am.mk, Zpz_sc05023.1.g00020.1.am.mk, Zpz_sc00996.1.g00110.1.sm.mkhc, Zpz_sc00301.1.g00070.1.sm.mkhc, Zpz_sc00725.1.g00270.1.am.mkhc, Zpz_sc00564.1.g00030.1.sm.mkhc, Zpz_sc00097.1.g00560.1.sm.mkhc, Zpz_sc03894.1.g00010.1.sm.mk, Zpz_sc00661.1.g00030.1.sm.mkhc, Zpz_sc00001.1.g00060.1.es.mkhc, Zpz_sc00760.1.g00030.1.am.mk, Zpz_sc01162.1.g00080.1.sm.mkhc, Zpz_sc00418.1.g00350.1.sm.mk, Zpz_sc00155.1.g00470.1.am.mk,
Zpz_sc00432.1.g00090.1.sm.mkhc, Zpz_sc00830.1.g00120.1.sm.mk, Zpz_sc01427.1.g00040.1.am.mk, Zpz_sc00174.1.g00120.1.am.mkhc, Zpz_sc01860.1.g00130.1.am.mk, Zpz_sc02238.1.g00040.1.sm.mkhc, Zpz_sc01322.1.g00200.1.sm.mkhc, Zpz_sc00034.1.g00590.1.am.mk, Zpz_sc02986.1.g00010.1.sm.mk, Zpz_sc01465.1.g00100.1.sm.mkhc, Zpz_sc00001.1.g03350.1.sm.mk, Zpz_sc01089.1.g00200.1.am.mk, Zpz_sc01336.1.g00130.1.sm.mkhc, Zpz_sc00046.1.g00240.1.am.mk, Zpz_sc01584.1.g00130.1.sm.mkhc, Zpz_sc00097.1.g00290.1.sm.mkhc, Zpz_sc01408.1.g00010.1.sm.mkhc, Zpz_sc00322.1.g00060.1.sm.mk, Zpz_sc05000.1.g00020.1.sm.mk, Zpz_sc00143.1.g00260.1.sm.mkhc, Zpz_sc00366.1.g00250.1.sm.mk, Zpz_sc01165.1.g00120.1.es.mkhc, Zpz_sc00465.1.g00270.1.sm.mk, Zpz_sc02137.1.g00040.1.sm.mkhc, Zpz_sc00707.1.g00260.1.am.mk,
Zpz_sc00148.1.g00460.1.sm.mkhc, Zpz_sc00398.1.g00120.1.sm.mk, Zpz_sc00495.1.g00490.1.sm.mkhc, Zpz_sc00237.1.g00570.1.am.mk, Zpz_sc03854.1.g00060.1.sm.mkhc, Zpz_sc06823.1.g00010.1.am.mk, Zpz_sc02132.1.g00030.1.am.mk, Zpz_sc01253.1.g00220.1.sm.mk, Zpz_sc00097.1.g00820.1.sm.mkhc, Zpz_sc01067.1.g00100.1.sm.mk, Zpz_sc00211.1.g00090.1.am.mk, Zpz_sc00778.1.g00100.1.am.mk, Zpz_sc00471.1.g00180.1.sm.mkhc, Zpz_sc00892.1.g00060.1.sm.mk, Zpz_sc00442.1.g00070.1.am.mk, Zpz_sc00219.1.g00150.1.sm.mkhc, Zpz_sc00107.1.g00200.1.am.mkhc, Zpz_sc00579.1.g00400.1.sm.mk, Zpz_sc00581.1.g00190.1.am.mk, Zpz_sc02303.1.g00020.1.sm.mk, Zpz_sc00466.1.g00120.1.sm.mk, Zpz_sc00797.1.g00100.1.sm.mkhc, Zpz_sc06519.1.g00010.1.am.mk, Zpz_sc01023.1.g00050.1.sm.mkhc, Zpz_sc03229.1.g00050.1.am.mk,
Zpz_sc00394.1.g00150.1.sm.mkhc, Zpz_sc01092.1.g00020.1.am.mk, Zpz_sc00058.1.g00080.1.sm.mkhc, Zpz_sc03084.1.g00020.1.sm.mkhc, Zpz_sc00369.1.g00140.1.sm.mk, Zpz_sc01677.1.g00040.1.sm.mk, Zpz_sc04946.1.g00030.1.am.mk, Zpz_sc00405.1.g00230.1.am.mk, Zpz_sc06225.1.g00010.1.am.mk, Zpz_sc01443.1.g00100.1.am.mk, Zpz_sc00682.1.g00090.1.am.mk, Zpz_sc01653.1.g00200.1.am.mk, Zpz_sc00008.1.g00370.1.am.mk, Zpz_sc00001.1.g00220.1.sm.mk, Zpz_sc02873.1.g00060.1.am.mk, Zpz_sc03977.1.g00020.1.sm.mkhc, Zpz_sc01310.1.g00100.1.am.mkhc, Zpz_sc01373.1.g00250.1.sm.mkhc, Zpz_sc00691.1.g00180.1.am.mkhc, Zpz_sc01149.1.g00130.1.sm.mk, Zpz_sc01454.1.g00040.1.sm.mkhc, Zpz_sc00014.1.g00120.1.am.mk, Zpz_sc05533.1.g00010.1.sm.mkhc, Zpz_sc09177.1.g00010.1.am.mk, Zpz_sc02953.1.g00070.1.am.mk,
Zpz_sc05696.1.g00020.1.am.mkhc, Zpz_sc02429.1.g00010.1.sm.mkhc, Zpz_sc00006.1.g00630.1.sm.mk, Zpz_sc01221.1.g00010.1.sm.mk, Zpz_sc00213.1.g00100.1.sm.mkhc, Zpz_sc00139.1.g00260.1.sm.mk, Zpz_sc01103.1.g00180.1.am.mkhc, Zpz_sc01256.1.g00160.1.sm.mkhc, Zpz_sc00939.1.g00150.1.sm.mk, Zpz_sc01540.1.g00180.1.am.mk, Zpz_sc00752.1.g00060.1.sm.mkhc, Zpz_sc00598.1.g00160.1.am.mk, Zpz_sc08937.1.g00010.1.am.mk, Zpz_sc00856.1.g00090.1.sm.mkhc, Zpz_sc00717.1.g00250.1.sm.mk, Zpz_sc00675.1.g00230.1.sm.mkhc, Zpz_sc00002.1.g00760.1.am.mk, Zpz_sc00039.1.g00700.1.sm.mkhc, Zpz_sc03988.1.g00030.1.am.mk, Zpz_sc00880.1.g00100.1.sm.mkhc, Zpz_sc02487.1.g00030.1.am.mk, Zpz_sc00528.1.g00170.1.sm.mkhc, Zpz_sc00914.1.g00070.1.sm.mkhc, Zpz_sc01055.1.g00250.1.am.mk, Zpz_sc01423.1.g00100.1.am.mk,
Zpz_sc04757.1.g00010.1.am.mk, Zpz_sc01531.1.g00140.1.sm.mkhc, Zpz_sc01852.1.g00050.1.am.mkhc, Zpz_sc02067.1.g00110.1.sm.mkhc, Zpz_sc01912.1.g00080.1.sm.mkhc, Zpz_sc00017.1.g01120.1.am.mkhc, Zpz_sc00292.1.g00170.1.sm.mkhc, Zpz_sc04331.1.g00010.1.sm.mkhc, Zpz_sc00859.1.g00170.1.sm.mkhc, Zpz_sc00282.1.g00530.1.am.mk, Zpz_sc02349.1.g00040.1.sm.mkhc, Zpz_sc00502.1.g00090.1.am.mk, Zpz_sc02998.1.g00030.1.am.mk, Zpz_sc01725.1.g00030.1.am.mk, Zpz_sc00466.1.g00370.1.am.mk, Zpz_sc01897.1.g00050.1.sm.mk, Zpz_sc00851.1.g00170.1.sm.mk, Zpz_sc00453.1.g00150.1.sm.mkhc, Zpz_sc00084.1.g00550.1.sm.mkhc, Zpz_sc04086.1.g00020.1.sm.mkhc, Zpz_sc02813.1.g00090.1.sm.mkhc, Zpz_sc00142.1.g00490.1.am.mkhc, Zpz_sc00583.1.g00090.1.am.mk, Zpz_sc01949.1.g00090.1.sm.mk, Zpz_sc00411.1.g00190.1.am.mk,
Zpz_sc00658.1.g00030.1.am.mk, Zpz_sc02066.1.g00060.1.sm.mk, Zpz_sc01495.1.g00020.1.am.mk, Zpz_sc03118.1.g00050.1.sm.mk, Zpz_sc01219.1.g00080.1.sm.mk, Zpz_sc02203.1.g00010.1.es.mkhc, Zpz_sc01886.1.g00030.1.am.mk, Zpz_sc02109.1.g00110.1.am.mk, Zpz_sc00172.1.g00340.1.sm.mk, Zpz_sc01071.1.g00140.1.am.mk, Zpz_sc00171.1.g00210.1.sm.mk, Zpz_sc01704.1.g00020.1.am.mk, Zpz_sc00719.1.g00250.1.am.mk, Zpz_sc00279.1.g00300.1.am.mk, Zpz_sc00532.1.g00290.1.es.mkhc, Zpz_sc00192.1.g00360.1.sm.mkhc, Zpz_sc00340.1.g00010.1.sm.mkhc, Zpz_sc01205.1.g00140.1.sm.mk, Zpz_sc01330.1.g00070.1.am.mk, Zpz_sc04033.1.g00030.1.am.mkhc, Zpz_sc00269.1.g00160.1.sm.mk, Zpz_sc01182.1.g00130.1.am.mkhc, Zpz_sc05119.1.g00020.1.am.mk, Zpz_sc00188.1.g00250.1.am.mk, Zpz_sc00336.1.g00350.1.am.mkhc,
Zpz_sc04531.1.g00010.1.sm.mk, Zpz_sc00888.1.g00150.1.sm.mkhc, Zpz_sc00166.1.g00120.1.am.mk, Zpz_sc00168.1.g00430.1.sm.mk, Zpz_sc00707.1.g00250.1.am.mk, Zpz_sc04295.1.g00060.1.am.mkhc, Zpz_sc01539.1.g00170.1.sm.mk, Zpz_sc00165.1.g00030.1.sm.mkhc, Zpz_sc01465.1.g00110.1.sm.mk, Zpz_sc00068.1.g00070.1.sm.mkhc, Zpz_sc00251.1.g00340.1.sm.mk, Zpz_sc00025.1.g00490.1.sm.mkhc, Zpz_sc02955.1.g00010.1.am.mk, Zpz_sc01056.1.g00070.1.sm.mkhc, Zpz_sc00022.1.g00580.1.am.mk, Zpz_sc00947.1.g00040.1.am.mk, Zpz_sc02629.1.g00040.1.am.mkhc, Zpz_sc00585.1.g00320.1.am.mk, Zpz_sc00008.1.g01260.1.am.mk, Zpz_sc00888.1.g00160.1.sm.mk, Zpz_sc01325.1.g00050.1.sm.mk, Zpz_sc00923.1.g00120.1.sm.mkhc, Zpz_sc00675.1.g00200.1.sm.mk, Zpz_sc02850.1.g00020.1.sm.mk, Zpz_sc01569.1.g00010.1.am.mk,
Zpz_sc01483.1.g00140.1.sm.mk, Zpz_sc03939.1.g00010.1.am.mk, Zpz_sc00039.1.g00420.1.sm.mkhc, Zpz_sc01988.1.g00010.1.am.mk, Zpz_sc00638.1.g00120.1.sm.mkhc, Zpz_sc00148.1.g00160.1.sm.mk, Zpz_sc01950.1.g00040.1.am.mk, Zpz_sc00652.1.g00300.1.am.mk, Zpz_sc02395.1.g00100.1.sm.mkhc, Zpz_sc00055.1.g00820.1.am.mk, Zpz_sc00368.1.g00140.1.sm.mk, Zpz_sc01674.1.g00050.1.am.mk, Zpz_sc00003.1.g02030.1.sm.mkhc, Zpz_sc00382.1.g00420.1.sm.mkhc, Zpz_sc02795.1.g00040.1.sm.mkhc, Zpz_sc00979.1.g00200.1.am.mk, Zpz_sc01051.1.g00160.1.sm.mkhc, Zpz_sc03018.1.g00150.1.am.mkhc, Zpz_sc00006.1.g00560.1.sm.mkhc, Zpz_sc00181.1.g00150.1.sm.mkhc, Zpz_sc02826.1.g00060.1.sm.mk, Zpz_sc01733.1.g00110.1.sm.mk, Zpz_sc01876.1.g00060.1.am.mkhc, Zpz_sc03270.1.g00030.1.sm.mk, Zpz_sc00734.1.g00060.1.sm.mk,
Zpz_sc01103.1.g00030.1.am.mk, Zpz_sc02294.1.g00020.1.am.mk, Zpz_sc00807.1.g00030.1.am.mk, Zpz_sc00003.1.g01900.1.am.mk, Zpz_sc00336.1.g00250.1.sm.mk, Zpz_sc00800.1.g00070.1.am.mk, Zpz_sc01047.1.g00160.1.sm.mkhc, Zpz_sc00966.1.g00270.1.am.mk, Zpz_sc01372.1.g00160.1.sm.mkhc, Zpz_sc00310.1.g00320.1.es.mkhc, Zpz_sc00935.1.g00190.1.sm.mkhc, Zpz_sc00585.1.g00070.1.am.mk, Zpz_sc01358.1.g00090.1.sm.mk, Zpz_sc03196.1.g00050.1.sm.mkhc, Zpz_sc02870.1.g00020.1.am.mk, Zpz_sc00480.1.g00250.1.sm.mk, Zpz_sc00944.1.g00070.1.sm.mk, Zpz_sc02451.1.g00060.1.am.mk, Zpz_sc01088.1.g00170.1.am.mk, Zpz_sc01957.1.g00030.1.sm.mkhc, Zpz_sc00620.1.g00150.1.sm.mk, Zpz_sc00389.1.g00070.1.sm.mk, Zpz_sc09125.1.g00010.1.am.mk, Zpz_sc01439.1.g00040.1.sm.mkhc, Zpz_sc00800.1.g00110.1.am.mk,
Zpz_sc08201.1.g00010.1.sm.mk, Zpz_sc02716.1.g00030.1.sm.mk, Zpz_sc03745.1.g00040.1.am.mk, Zpz_sc05516.1.g00020.1.sm.mk, Zpz_sc03897.1.g00090.1.sm.mkhc, Zpz_sc00008.1.g01030.1.sm.mkhc, Zpz_sc00758.1.g00120.1.am.mk, Zpz_sc02182.1.g00010.1.sm.mkhc, Zpz_sc02036.1.g00110.1.am.mk, Zpz_sc01188.1.g00150.1.am.mk, Zpz_sc00591.1.g00020.1.sm.mkhc, Zpz_sc01827.1.g00060.1.am.mkhc, Zpz_sc01749.1.g00060.1.am.mk, Zpz_sc01657.1.g00060.1.am.mk, Zpz_sc00117.1.g00100.1.sm.mkhc, Zpz_sc01105.1.g00150.1.sm.mk, Zpz_sc00155.1.g00200.1.am.mkhc, Zpz_sc00939.1.g00020.1.am.mk, Zpz_sc04446.1.g00030.1.am.mk, Zpz_sc00124.1.g00020.1.sm.mkhc, Zpz_sc01074.1.g00070.1.sm.mkhc, Zpz_sc04585.1.g00010.1.am.mk, Zpz_sc00694.1.g00010.1.sm.mkhc, Zpz_sc00016.1.g00240.1.am.mk, Zpz_sc00283.1.g00180.1.sm.mk,
Zpz_sc02717.1.g00120.1.sm.mkhc, Zpz_sc00569.1.g00370.1.es.mkhc, Zpz_sc04192.1.g00030.1.am.mk, Zpz_sc01894.1.g00170.1.sm.mkhc, Zpz_sc00443.1.g00170.1.sm.mkhc, Zpz_sc00372.1.g00340.1.am.mk, Zpz_sc02260.1.g00020.1.am.mk, Zpz_sc01089.1.g00070.1.sm.mkhc, Zpz_sc03125.1.g00010.1.sm.mkhc, Zpz_sc00370.1.g00240.1.am.mk, Zpz_sc01287.1.g00050.1.am.mk, Zpz_sc00314.1.g00040.1.sm.mk, Zpz_sc02183.1.g00110.1.am.mk, Zpz_sc00391.1.g00240.1.sm.mkhc, Zpz_sc04158.1.g00050.1.am.mk, Zpz_sc01247.1.g00120.1.sm.mkhc, Zpz_sc01753.1.g00040.1.sm.mk, Zpz_sc02451.1.g00090.1.sm.mkhc, Zpz_sc01717.1.g00080.1.sm.mkhc, Zpz_sc04737.1.g00070.1.am.mk, Zpz_sc01012.1.g00140.1.am.mk, Zpz_sc00024.1.g00580.1.sm.mk, Zpz_sc01185.1.g00080.1.am.mk, Zpz_sc00315.1.g00460.1.sm.mkhc, Zpz_sc01849.1.g00090.1.sm.mkhc,
Zpz_sc01311.1.g00090.1.am.mk, Zpz_sc00989.1.g00010.1.am.mk, Zpz_sc01833.1.g00030.1.am.mk, Zpz_sc00004.1.g01040.1.sm.mkhc, Zpz_sc02207.1.g00080.1.am.mk, Zpz_sc01128.1.g00030.1.sm.mkhc, Zpz_sc01717.1.g00130.1.sm.mkhc, Zpz_sc00370.1.g00360.1.sm.mk, Zpz_sc00444.1.g00150.1.am.mk, Zpz_sc00013.1.g00050.1.sm.mkhc, Zpz_sc04202.1.g00030.1.am.mk, Zpz_sc00369.1.g00150.1.sm.mkhc, Zpz_sc00366.1.g00290.1.sm.mk, Zpz_sc03155.1.g00030.1.am.mk, Zpz_sc00370.1.g00320.1.am.mk, Zpz_sc00948.1.g00180.1.sm.mk, Zpz_sc00200.1.g00090.1.sm.mk, Zpz_sc01269.1.g00120.1.sm.mkhc, Zpz_sc00430.1.g00090.1.am.mk, Zpz_sc00004.1.g00810.1.sm.mk, Zpz_sc02668.1.g00060.1.am.mk, Zpz_sc00268.1.g00420.1.sm.mkhc, Zpz_sc00900.1.g00070.1.am.mk, Zpz_sc05299.1.g00060.1.am.mk, Zpz_sc01480.1.g00090.1.sm.mkhc,
Zpz_sc03528.1.g00050.1.am.mk, Zpz_sc01805.1.g00020.1.sm.mkhc, Zpz_sc00529.1.g00390.1.sm.mkhc, Zpz_sc02171.1.g00090.1.sm.mk, Zpz_sc00596.1.g00060.1.am.mk, Zpz_sc00073.1.g00130.1.am.mkhc, Zpz_sc02237.1.g00040.1.sm.mkhc, Zpz_sc00016.1.g00290.1.sm.mkhc, Zpz_sc00044.1.g00020.1.am.mk, Zpz_sc00147.1.g00180.1.am.mk, Zpz_sc00027.1.g00480.1.am.mk, Zpz_sc03722.1.g00010.1.am.mk, Zpz_sc00814.1.g00030.1.am.mk, Zpz_sc03910.1.g00030.1.am.mkhc, Zpz_sc00449.1.g00120.1.sm.mk, Zpz_sc00350.1.g00140.1.sm.mkhc, Zpz_sc01602.1.g00130.1.sm.mk, Zpz_sc01098.1.g00200.1.sm.mk, Zpz_sc00127.1.g00620.1.sm.mkhc, Zpz_sc02098.1.g00020.1.sm.mkhc, Zpz_sc03054.1.g00070.1.am.mk, Zpz_sc01070.1.g00120.1.sm.mk, Zpz_sc02203.1.g00030.1.sm.mk, Zpz_sc00355.1.g00090.1.am.mk, Zpz_sc01384.1.g00140.1.am.mk,
Zpz_sc03015.1.g00010.1.am.mk, Zpz_sc00157.1.g00500.1.sm.mk, Zpz_sc01607.1.g00040.1.sm.mk, Zpz_sc00332.1.g00190.1.sm.mk, Zpz_sc00563.1.g00300.1.sm.mkhc, Zpz_sc01680.1.g00150.1.am.mk, Zpz_sc00283.1.g00240.1.sm.mk, Zpz_sc00373.1.g00190.1.sm.mkhc, Zpz_sc03525.1.g00030.1.sm.mkhc, Zpz_sc03363.1.g00040.1.am.mk, Zpz_sc01339.1.g00190.1.am.mk, Zpz_sc00022.1.g00150.1.sm.mk, Zpz_sc02063.1.g00020.1.am.mk, Zpz_sc00506.1.g00080.1.am.mkhc, Zpz_sc01853.1.g00050.1.am.mk, Zpz_sc00005.1.g00160.1.sm.mkhc, Zpz_sc00155.1.g00500.1.am.mk, Zpz_sc04633.1.g00010.1.am.mk, Zpz_sc03476.1.g00010.1.am.mk, Zpz_sc01239.1.g00050.1.am.mkhc, Zpz_sc00535.1.g00050.1.am.mk, Zpz_sc01645.1.g00010.1.am.mk, Zpz_sc00076.1.g00140.1.sm.mk, Zpz_sc00031.1.g00710.1.am.mk, Zpz_sc01478.1.g00040.1.sm.mk,
Zpz_sc02395.1.g00030.1.am.mkhc, Zpz_sc00385.1.g00310.1.sm.mkhc, Zpz_sc00429.1.g00180.1.am.mk, Zpz_sc00460.1.g00170.1.sm.mk, Zpz_sc00004.1.g00220.1.sm.mkhc, Zpz_sc00260.1.g00030.1.am.mk, Zpz_sc00713.1.g00260.1.am.mk, Zpz_sc03771.1.g00010.1.am.mk, Zpz_sc00131.1.g00160.1.sm.mk, Zpz_sc01700.1.g00050.1.am.mk, Zpz_sc00013.1.g01340.1.am.mk, Zpz_sc01988.1.g00050.1.sm.mkhc, Zpz_sc00539.1.g00060.1.am.mk, Zpz_sc00208.1.g00170.1.am.mk, Zpz_sc02514.1.g00010.1.sm.mkhc, Zpz_sc02738.1.g00040.1.am.mk, Zpz_sc00521.1.g00240.1.am.mk, Zpz_sc02291.1.g00030.1.sm.mkhc, Zpz_sc02401.1.g00050.1.sm.mk, Zpz_sc02719.1.g00010.1.am.mk, Zpz_sc00161.1.g00220.1.sm.mkhc, Zpz_sc00140.1.g00500.1.am.mk, Zpz_sc00506.1.g00170.1.am.mk, Zpz_sc01753.1.g00060.1.sm.mk, Zpz_sc05526.1.g00020.1.am.mk,
Zpz_sc00712.1.g00050.1.am.mk, Zpz_sc00918.1.g00130.1.sm.mk, Zpz_sc00030.1.g00430.1.am.mk, Zpz_sc03582.1.g00090.1.am.mk, Zpz_sc01850.1.g00180.1.sm.mk, Zpz_sc03955.1.g00010.1.am.mk, Zpz_sc00386.1.g00030.1.am.mk, Zpz_sc00376.1.g00130.1.am.mkhc, Zpz_sc01379.1.g00100.1.am.mk, Zpz_sc03249.1.g00060.1.am.mk, Zpz_sc03041.1.g00050.1.am.mk, Zpz_sc04671.1.g00030.1.am.mk, Zpz_sc02424.1.g00050.1.sm.mk, Zpz_sc00412.1.g00320.1.sm.mk, Zpz_sc00216.1.g00070.1.am.mkhc, Zpz_sc00443.1.g00240.1.sm.mkhc, Zpz_sc00034.1.g00780.1.sm.mk, Zpz_sc01396.1.g00010.1.sm.mk, Zpz_sc00927.1.g00060.1.am.mk, Zpz_sc02730.1.g00080.1.sm.mk, Zpz_sc01047.1.g00140.1.am.mk, Zpz_sc00201.1.g00200.1.am.mk, Zpz_sc00425.1.g00070.1.am.mk, Zpz_sc00588.1.g00370.1.sm.mkhc, Zpz_sc01716.1.g00120.1.sm.mkhc,
Zpz_sc07625.1.g00010.1.sm.mk, Zpz_sc00163.1.g00150.1.sm.mk, Zpz_sc00138.1.g00150.1.sm.mkhc, Zpz_sc01579.1.g00170.1.sm.mk, Zpz_sc02045.1.g00150.1.sm.mk, Zpz_sc01056.1.g00030.1.am.mkhc, Zpz_sc03455.1.g00080.1.am.mk, Zpz_sc05112.1.g00010.1.am.mk, Zpz_sc00769.1.g00070.1.sm.mk, Zpz_sc00289.1.g00380.1.sm.mkhc, Zpz_sc01397.1.g00110.1.am.mkhc, Zpz_sc00386.1.g00130.1.am.mk, Zpz_sc00279.1.g00540.1.am.mkhc, Zpz_sc02646.1.g00020.1.am.mk, Zpz_sc01028.1.g00100.1.sm.mkhc, Zpz_sc03032.1.g00100.1.am.mk, Zpz_sc00108.1.g00620.1.am.mk, Zpz_sc00334.1.g00070.1.sm.mkhc, Zpz_sc00244.1.g00270.1.am.mk, Zpz_sc00250.1.g00030.1.sm.mk, Zpz_sc03753.1.g00010.1.am.mk, Zpz_sc01619.1.g00060.1.sm.mk, Zpz_sc00046.1.g00860.1.sm.mkhc, Zpz_sc00251.1.g00310.1.am.mk, Zpz_sc00334.1.g00050.1.sm.mk,
Zpz_sc00286.1.g00280.1.am.mk, Zpz_sc01795.1.g00050.1.am.mk, Zpz_sc03217.1.g00010.1.am.mk, Zpz_sc00125.1.g00050.1.am.mk, Zpz_sc02201.1.g00070.1.am.mkhc, Zpz_sc00485.1.g00010.1.am.mk, Zpz_sc00273.1.g00210.1.am.mkhc, Zpz_sc03867.1.g00040.1.sm.mkhc, Zpz_sc00028.1.g00350.1.am.mk, Zpz_sc03991.1.g00010.1.am.mk, Zpz_sc02281.1.g00010.1.es.mkhc, Zpz_sc01116.1.g00100.1.am.mkhc, Zpz_sc00501.1.g00230.1.am.mk, Zpz_sc01368.1.g00110.1.am.mk, Zpz_sc01764.1.g00030.1.sm.mk, Zpz_sc00881.1.g00090.1.sm.mk, Zpz_sc01771.1.g00010.1.sm.mk, Zpz_sc00121.1.g00680.1.sm.mkhc, Zpz_sc01060.1.g00040.1.sm.mkhc, Zpz_sc03941.1.g00030.1.sm.mkhc, Zpz_sc02465.1.g00010.1.am.mk, Zpz_sc00443.1.g00330.1.am.mk, Zpz_sc02016.1.g00030.1.sm.mk, Zpz_sc00936.1.g00030.1.sm.mkhc, Zpz_sc00486.1.g00270.1.sm.mkhc,
Zpz_sc00423.1.g00350.1.am.mk, Zpz_sc00554.1.g00140.1.am.mk, Zpz_sc03663.1.g00010.1.am.mk, Zpz_sc00002.1.g01810.1.sm.mk, Zpz_sc01792.1.g00050.1.sm.mk, Zpz_sc00088.1.g00030.1.sm.mkhc, Zpz_sc00277.1.g00100.1.sm.mkhc, Zpz_sc03032.1.g00070.1.sm.mk, Zpz_sc00155.1.g00350.1.am.mk, Zpz_sc00111.1.g00690.1.es.mkhc, Zpz_sc04145.1.g00010.1.sm.mk, Zpz_sc04097.1.g00010.1.sm.mk, Zpz_sc08891.1.g00010.1.am.mk, Zpz_sc00943.1.g00140.1.am.mkhc, Zpz_sc00010.1.g00150.1.am.mk, Zpz_sc01500.1.g00010.1.am.mk, Zpz_sc00524.1.g00090.1.sm.mkhc, Zpz_sc00149.1.g00100.1.sm.mk, Zpz_sc00403.1.g00010.1.sm.mkhc, Zpz_sc02404.1.g00030.1.sm.mk, Zpz_sc03173.1.g00010.1.sm.mk, Zpz_sc00403.1.g00110.1.sm.mkhc, Zpz_sc04633.1.g00040.1.am.mk, Zpz_sc00530.1.g00290.1.am.mk, Zpz_sc02118.1.g00100.1.sm.mkhc,
Zpz_sc01616.1.g00080.1.am.mk, Zpz_sc03263.1.g00040.1.sm.mkhc, Zpz_sc00134.1.g00730.1.sm.mkhc, Zpz_sc02139.1.g00010.1.am.mk, Zpz_sc01469.1.g00050.1.sm.mkhc, Zpz_sc00027.1.g00550.1.am.mk, Zpz_sc00223.1.g00540.1.sm.mkhc, Zpz_sc00703.1.g00210.1.am.mk, Zpz_sc00145.1.g00400.1.am.mk, Zpz_sc00621.1.g00210.1.am.mk, Zpz_sc00935.1.g00210.1.sm.mkhc, Zpz_sc00246.1.g00540.1.am.mk, Zpz_sc02548.1.g00080.1.sm.mk, Zpz_sc01263.1.g00070.1.am.mk, Zpz_sc00166.1.g00390.1.am.mk, Zpz_sc02943.1.g00040.1.sm.mk, Zpz_sc00598.1.g00110.1.sm.mk, Zpz_sc00316.1.g00010.1.am.mkhc, Zpz_sc02614.1.g00040.1.sm.mk, Zpz_sc02614.1.g00030.1.am.mkhc, Zpz_sc02982.1.g00020.1.sm.mkhc, Zpz_sc04512.1.g00040.1.am.mk, Zpz_sc01380.1.g00080.1.sm.mk, Zpz_sc01236.1.g00030.1.sm.mk, Zpz_sc01773.1.g00110.1.sm.mk,
Zpz_sc00148.1.g00050.1.sm.mkhc, Zpz_sc00003.1.g01180.1.am.mk, Zpz_sc00521.1.g00150.1.sm.mk, Zpz_sc03108.1.g00030.1.am.mkhc, Zpz_sc01414.1.g00030.1.sm.mkhc, Zpz_sc01871.1.g00060.1.am.mk, Zpz_sc01228.1.g00100.1.sm.mkhc, Zpz_sc00306.1.g00210.1.sm.mkhc, Zpz_sc00779.1.g00230.1.sm.mkhc, Zpz_sc00015.1.g00730.1.sm.mk, Zpz_sc00858.1.g00120.1.sm.mkhc, Zpz_sc00015.1.g00940.1.sm.mk, Zpz_sc00787.1.g00060.1.es.mkhc, Zpz_sc03270.1.g00040.1.am.mk, Zpz_sc04943.1.g00020.1.am.mk, Zpz_sc03371.1.g00050.1.sm.mkhc, Zpz_sc00065.1.g00230.1.am.mk, Zpz_sc00395.1.g00450.1.sm.mk, Zpz_sc01430.1.g00100.1.sm.mkhc, Zpz_sc00404.1.g00200.1.sm.mk, Zpz_sc00057.1.g00120.1.sm.mk, Zpz_sc00026.1.g01150.1.sm.mkhc, Zpz_sc01728.1.g00040.1.am.mk, Zpz_sc00869.1.g00110.1.sm.mk, Zpz_sc00703.1.g00090.1.am.mk,
Zpz_sc02243.1.g00070.1.am.mk, Zpz_sc01536.1.g00140.1.sm.mk, Zpz_sc00559.1.g00200.1.sm.mk, Zpz_sc00142.1.g00030.1.am.mk, Zpz_sc00234.1.g00050.1.sm.mk, Zpz_sc02765.1.g00030.1.sm.mkhc, Zpz_sc00497.1.g00250.1.sm.mk, Zpz_sc02713.1.g00060.1.am.mk, Zpz_sc02977.1.g00040.1.sm.mkhc, Zpz_sc03405.1.g00040.1.am.mk, Zpz_sc02611.1.g00010.1.am.mk, Zpz_sc00966.1.g00220.1.am.mk, Zpz_sc00592.1.g00170.1.sm.mk, Zpz_sc02333.1.g00080.1.es.mkhc, Zpz_sc01370.1.g00090.1.sm.mkhc, Zpz_sc00788.1.g00010.1.sm.mk, Zpz_sc00683.1.g00010.1.sm.mkhc, Zpz_sc00036.1.g01100.1.am.mkhc, Zpz_sc02452.1.g00040.1.sm.mkhc, Zpz_sc00091.1.g00040.1.es.mkhc, Zpz_sc00844.1.g00060.1.am.mk, Zpz_sc00234.1.g00540.1.sm.mkhc, Zpz_sc00435.1.g00240.1.am.mk, Zpz_sc02565.1.g00010.1.am.mk, Zpz_sc03116.1.g00060.1.am.mk,
Zpz_sc00171.1.g00360.1.sm.mkhc, Zpz_sc00194.1.g00460.1.am.mk, Zpz_sc02441.1.g00040.1.am.mk, Zpz_sc01039.1.g00210.1.sm.mk, Zpz_sc00645.1.g00170.1.am.mk, Zpz_sc00004.1.g01630.1.sm.mkhc, Zpz_sc02497.1.g00110.1.am.mk, Zpz_sc01391.1.g00050.1.am.mk, Zpz_sc00235.1.g00540.1.am.mkhc, Zpz_sc02968.1.g00040.1.am.mk, Zpz_sc03474.1.g00010.1.am.mk, Zpz_sc00294.1.g00160.1.sm.mk, Zpz_sc02446.1.g00110.1.am.mk, Zpz_sc00628.1.g00060.1.am.mk, Zpz_sc00799.1.g00030.1.sm.mk, Zpz_sc01437.1.g00140.1.sm.mkhc, Zpz_sc00278.1.g00040.1.sm.mkhc, Zpz_sc01232.1.g00080.1.am.mk, Zpz_sc00357.1.g00060.1.am.mk, Zpz_sc01323.1.g00160.1.am.mk, Zpz_sc01506.1.g00040.1.am.mkhc, Zpz_sc00518.1.g00280.1.sm.mkhc, Zpz_sc00096.1.g00380.1.am.mk, Zpz_sc00096.1.g00250.1.sm.mkhc, Zpz_sc00014.1.g00170.1.sm.mk,
Zpz_sc02075.1.g00170.1.sm.mkhc, Zpz_sc00764.1.g00120.1.am.mk, Zpz_sc00933.1.g00020.1.sm.mkhc, Zpz_sc02291.1.g00020.1.sm.mkhc, Zpz_sc00641.1.g00140.1.sm.mkhc, Zpz_sc00197.1.g00090.1.am.mk, Zpz_sc00793.1.g00030.1.am.mk, Zpz_sc03569.1.g00030.1.am.mk, Zpz_sc00940.1.g00280.1.am.mk, Zpz_sc00384.1.g00030.1.am.mk, Zpz_sc00495.1.g00380.1.am.mk, Zpz_sc05338.1.g00020.1.am.mkhc, Zpz_sc01460.1.g00050.1.sm.mkhc, Zpz_sc00999.1.g00040.1.sm.mkhc, Zpz_sc01323.1.g00200.1.sm.mkhc, Zpz_sc01072.1.g00270.1.am.mk, Zpz_sc00067.1.g00050.1.sm.mkhc, Zpz_sc00195.1.g00220.1.sm.mkhc, Zpz_sc03449.1.g00060.1.am.mk, Zpz_sc00382.1.g00050.1.sm.mkhc, Zpz_sc01926.1.g00050.1.am.mk, Zpz_sc00438.1.g00390.1.am.mkhc, Zpz_sc05946.1.g00020.1.am.mk, Zpz_sc01118.1.g00210.1.sm.mkhc, Zpz_sc01168.1.g00210.1.sm.mkhc,
Zpz_sc01522.1.g00050.1.sm.mkhc, Zpz_sc01397.1.g00180.1.sm.mkhc, Zpz_sc02003.1.g00120.1.sm.mkhc, Zpz_sc00253.1.g00260.1.am.mk, Zpz_sc01159.1.g00120.1.sm.mkhc, Zpz_sc01671.1.g00120.1.sm.mkhc, Zpz_sc02608.1.g00060.1.sm.mkhc, Zpz_sc02244.1.g00090.1.sm.mk, Zpz_sc00016.1.g01260.1.sm.mkhc, Zpz_sc00171.1.g00130.1.sm.mk, Zpz_sc02772.1.g00010.1.sm.mkhc, Zpz_sc00143.1.g00230.1.sm.mk, Zpz_sc00174.1.g00500.1.am.mkhc, Zpz_sc02377.1.g00070.1.am.mk, Zpz_sc02717.1.g00100.1.am.mk, Zpz_sc00898.1.g00100.1.sm.mk, Zpz_sc02319.1.g00130.1.sm.mk, Zpz_sc01135.1.g00140.1.sm.mk, Zpz_sc01322.1.g00090.1.sm.mkhc, Zpz_sc00573.1.g00100.1.sm.mk, Zpz_sc02025.1.g00080.1.sm.mkhc, Zpz_sc03897.1.g00080.1.sm.mk, Zpz_sc07542.1.g00010.1.sm.mkhc, Zpz_sc00002.1.g00230.1.sm.mkhc, Zpz_sc02816.1.g00040.1.sm.mkhc,
Zpz_sc02510.1.g00120.1.am.mk, Zpz_sc00418.1.g00010.1.am.mk, Zpz_sc00351.1.g00070.1.am.mk, Zpz_sc02592.1.g00010.1.sm.mkhc, Zpz_sc00560.1.g00150.1.sm.mk, Zpz_sc01724.1.g00030.1.sm.mkhc, Zpz_sc00017.1.g01440.1.am.mk, Zpz_sc00358.1.g00160.1.sm.mkhc, Zpz_sc04764.1.g00010.1.am.mk, Zpz_sc00581.1.g00040.1.am.mk, Zpz_sc01224.1.g00190.1.sm.mk, Zpz_sc01701.1.g00110.1.sm.mk, Zpz_sc00425.1.g00040.1.sm.mk, Zpz_sc01609.1.g00060.1.am.mk, Zpz_sc00605.1.g00100.1.am.mkhc, Zpz_sc02627.1.g00070.1.sm.mkhc, Zpz_sc00765.1.g00160.1.sm.mk, Zpz_sc00015.1.g00540.1.sm.mk, Zpz_sc01132.1.g00220.1.sm.mkhc, Zpz_sc01296.1.g00170.1.sm.mk, Zpz_sc02613.1.g00010.1.sm.mk, Zpz_sc00046.1.g00630.1.sm.mk, Zpz_sc00939.1.g00240.1.am.mk, Zpz_sc00165.1.g00040.1.sm.mkhc, Zpz_sc02955.1.g00070.1.sm.mkhc,
Zpz_sc00636.1.g00020.1.sm.mk, Zpz_sc00775.1.g00190.1.sm.mkhc, Zpz_sc02763.1.g00030.1.sm.mkhc, Zpz_sc00007.1.g00930.1.sm.mk, Zpz_sc00276.1.g00050.1.am.mk, Zpz_sc01221.1.g00050.1.sm.mk, Zpz_sc00216.1.g00150.1.am.mk, Zpz_sc00166.1.g00170.1.sm.mkhc, Zpz_sc03551.1.g00010.1.am.mk, Zpz_sc00033.1.g00770.1.sm.mkhc, Zpz_sc00366.1.g00240.1.es.mkhc, Zpz_sc00044.1.g00010.1.sm.mkhc, Zpz_sc00006.1.g00520.1.es.mkhc, Zpz_sc01602.1.g00090.1.sm.mkhc, Zpz_sc00798.1.g00240.1.sm.mk, Zpz_sc00432.1.g00020.1.sm.mk, Zpz_sc00928.1.g00100.1.am.mkhc, Zpz_sc01020.1.g00060.1.sm.mkhc, Zpz_sc03696.1.g00030.1.sm.mk, Zpz_sc00167.1.g00120.1.sm.mkhc, Zpz_sc00115.1.g00400.1.sm.mkhc, Zpz_sc00291.1.g00080.1.sm.mkhc, Zpz_sc03341.1.g00040.1.am.mk, Zpz_sc02833.1.g00050.1.sm.mkhc, Zpz_sc01067.1.g00190.1.am.mk,
Zpz_sc01106.1.g00140.1.sm.mk, Zpz_sc00053.1.g00140.1.am.mk, Zpz_sc02577.1.g00130.1.sm.mk, Zpz_sc00071.1.g00120.1.am.mk, Zpz_sc01713.1.g00020.1.am.mkhc, Zpz_sc01212.1.g00170.1.sm.mkhc, Zpz_sc05721.1.g00020.1.am.mk, Zpz_sc00817.1.g00190.1.sm.mk, Zpz_sc01032.1.g00100.1.sm.mk, Zpz_sc00209.1.g00410.1.sm.mk, Zpz_sc00035.1.g00860.1.am.mk, Zpz_sc00012.1.g00620.1.am.mk, Zpz_sc02616.1.g00020.1.am.mk, Zpz_sc01667.1.g00040.1.am.mk, Zpz_sc03509.1.g00040.1.am.mk, Zpz_sc00645.1.g00180.1.sm.mk, Zpz_sc03905.1.g00010.1.am.mkhc, Zpz_sc01182.1.g00090.1.sm.mkhc, Zpz_sc01008.1.g00210.1.sm.mk, Zpz_sc06513.1.g00010.1.sm.mk, Zpz_sc01737.1.g00090.1.sm.mkhc, Zpz_sc00681.1.g00040.1.sm.mkhc, Zpz_sc01122.1.g00110.1.sm.mkhc, Zpz_sc02614.1.g00060.1.am.mk, Zpz_sc04886.1.g00010.1.sm.mk
